Pathway: Pentose phosphate pathway - Peptostreptococcus anaerobius
KEGG pathway panb00030
Organism: Peptostreptococcus anaerobius (Prokaryotes > Bacteria > Clostridia > Peptostreptococcus)
Projected from a reference pathway through KEGG orthologs, so not all of it need apply to this organism.
Only part of this genome's gene assignments is listed here.
Class: Metabolism > Carbohydrate metabolism

The pentose phosphate pathway is a process of glucose turnover that produces NADPH as reducing equivalents and pentoses as essential parts of nucleotides. There are two different phases in the pathway. One is irreversible oxidative phase in which glucose-6P is converted to ribulose-5P by oxidative decarboxylation, and NADPH is generated. The other is reversible non-oxidative phase in which phosphorylated sugars are interconverted to generate xylulose-5P, ribulose-5P, and ribose-5P. Phosphoribosyl pyrophosphate (PRPP) formed from ribose-5P is an activated compound used in the biosynthesis of histidine and purine/pyrimidine nucleotides. This pathway map also shows the Entner-Doudoroff pathway where 6-P-gluconate is dehydrated and then cleaved into pyruvate and glyceraldehyde-3P.

Pentose phosphate pathway (Pentose phosphate cycle) (module M00004, partly present)
(1) beta-D-Glucose 6-phosphate => D-Glucono-1,5-lactone 6-phosphate. beta-D-Glucose 6-phosphate + NADP+ <=> D-Glucono-1,5-lactone 6-phosphate + NADPH + H+ (R02736, EC 1.1.1.363, 1.1.1.49). Catalysed by glucose-6-phosphate 1-dehydrogenase: zwf (M1L67_00480). Alternatively: beta-D-Glucose 6-phosphate + NAD+ <=> D-Glucono-1,5-lactone 6-phosphate + NADH + H+ (R10907, EC 1.1.1.363). Catalysed by glucose-6-phosphate 1-dehydrogenase: zwf.
(2) D-Glucono-1,5-lactone 6-phosphate => 6-Phospho-D-gluconate. Reaction R02035.
(3) 6-Phospho-D-gluconate => D-Ribulose 5-phosphate. 6-Phospho-D-gluconate + NADP+ <=> D-Ribulose 5-phosphate + CO2 + NADPH + H+ (R01528, EC 1.1.1.44). Catalysed by 6-phosphogluconate dehydrogenase: gnd (M1L67_00475). Alternatively: 6-Phospho-D-gluconate + NAD+ <=> D-Ribulose 5-phosphate + CO2 + NADH + H+ (R10221, EC 1.1.1.343). Catalysed by 6-phosphogluconate dehydrogenase: gnd.
(4) D-Ribulose 5-phosphate <=> D-Xylulose 5-phosphate. Reaction R01529.
(5) From the product of step 3: D-Ribulose 5-phosphate <=> D-Ribose 5-phosphate. D-Ribose 5-phosphate <=> D-Ribulose 5-phosphate (R01056, EC 5.3.1.6). Catalysed by ribose 5-phosphate isomerase B: rpiB (M1L67_01515).
(6) D-Ribose 5-phosphate + D-Xylulose 5-phosphate <=> Sedoheptulose 7-phosphate + D-Glyceraldehyde 3-phosphate. Reaction R01641.
(7) Sedoheptulose 7-phosphate + D-Glyceraldehyde 3-phosphate <=> D-Erythrose 4-phosphate + D-Fructose 6-phosphate (R08575, EC 2.2.1.2). Catalysed by transaldolase: fsa (M1L67_04025).
(8) D-Erythrose 4-phosphate + D-Xylulose 5-phosphate <=> D-Fructose 6-phosphate + D-Glyceraldehyde 3-phosphate. Reaction R01067.
(9) D-Fructose 6-phosphate <=> alpha-D-Glucose 6-phosphate. alpha-D-Glucose 6-phosphate <=> D-Fructose 6-phosphate (R13199, EC 5.3.1.9). Catalysed by glucose-6-phosphate isomerase: M1L67_01140.
(10) alpha-D-Glucose 6-phosphate <=> beta-D-Glucose 6-phosphate (R02739, EC 5.3.1.9). Catalysed by glucose-6-phosphate isomerase: M1L67_01140.

Formaldehyde assimilation, ribulose monophosphate pathway (module M00345, partly present)
(1) D-Ribulose 5-phosphate + Formaldehyde <=> D-arabino-Hex-3-ulose 6-phosphate. Reaction R05338.
(2) D-arabino-Hex-3-ulose 6-phosphate <=> D-Fructose 6-phosphate. Reaction R05339.
(3) D-Fructose 6-phosphate => D-Fructose 1,6-bisphosphate. ATP + D-Fructose 6-phosphate <=> ADP + D-Fructose 1,6-bisphosphate (R00756, EC 2.7.1.11). Catalysed by 6-phosphofructokinase 1: pfkA (M1L67_07600).
(4) D-Fructose 1,6-bisphosphate <=> D-Glyceraldehyde 3-phosphate. D-Fructose 1,6-bisphosphate <=> Glycerone phosphate + D-Glyceraldehyde 3-phosphate (R01068, EC 4.1.2.13). Catalysed by fructose-bisphosphate aldolase, class II: fba (M1L67_06585).

Further reactions
D-Fructose 1,6-bisphosphate => D-Fructose 6-phosphate. D-Fructose 1,6-bisphosphate + H2O <=> D-Fructose 6-phosphate + Orthophosphate (R00762, EC 3.1.3.11). Catalysed by fructose-1,6-bisphosphatase III: M1L67_03110.
alpha-D-Glucose 6-phosphate <=> beta-D-Fructose 6-phosphate (R02740, EC 5.3.1.9). Catalysed by glucose-6-phosphate isomerase: M1L67_01140.

Modules complete in this genome
Pentose phosphate pathway, non-oxidative phase, fructose-6P => ribose-5P (M00007)
